One subsystem of AGORA2 Enterococcus faecalis ERR1203921, a genome-scale metabolic model of Enterococcus faecalis ERR1203921, version 2.01: 24 reactions and 18 genes.

1. Deoxyribokinase, EC 2.7.1.15
   ATP + 2-deoxy-D-ribose -> 2-deoxy-D-ribose 5-phosphate(2-) + ADP + H+  (cytosol)
   Genes: ERR1203921.contigs.RAST.CDS.1685
   Rhea 30874; KEGG R02750; MetaNetX MNXR97781

2. 2-Deoxy-D-ribose-5-phosphate acetaldehyde-lyase, EC 4.1.2.4
   2-deoxy-D-ribose 5-phosphate(2-) <-> Acetaldehyde + Glyceraldehyde 3-phosphate  (cytosol)
   Genes: ERR1203921.contigs.RAST.CDS.1938
   MetaNetX MNXR50871

3. Transaldolase, EC 2.2.1.2
   Glyceraldehyde 3-phosphate + Sedoheptulose 7-phosphate <-> D-Erythrose 4-phosphate + D-Fructose 6-phosphate  (cytosol)
   Genes: ERR1203921.contigs.RAST.CDS.305
   KEGG R01827; MetaNetX MNXR104715

4. Sedoheptulose 1,7-bisphosphate D-glyceraldehyde-3-phosphate-lyase, EC 4.1.2.13
   Sedoheptulose 1,7-bisphosphate <-> Dihydroxyacetone phosphate + D-Erythrose 4-phosphate  (cytosol)
   Genes: ERR1203921.contigs.RAST.CDS.1399
   MetaNetX MNXR2186

5. Transketolase, EC 2.2.1.1
   D-Erythrose 4-phosphate + D-xylulose 5-phosphate(2-) <-> D-Fructose 6-phosphate + Glyceraldehyde 3-phosphate  (cytosol)
   Genes: ERR1203921.contigs.RAST.CDS.2081
   KEGG R01830; MetaNetX MNXR104869

6. Transketolase, EC 2.2.1.1
   alpha-D-Ribose 5-phosphate + D-xylulose 5-phosphate(2-) <-> Glyceraldehyde 3-phosphate + Sedoheptulose 7-phosphate  (cytosol)
   Genes: ERR1203921.contigs.RAST.CDS.2081
   MetaNetX MNXR104868

7. ATPSedoheptulose 7-phosphate 1-phosphotransferase, EC 2.7.1.11
   ATP + Sedoheptulose 7-phosphate -> ADP + H+ + Sedoheptulose 1,7-bisphosphate  (cytosol)
   Genes: ERR1203921.contigs.RAST.CDS.166
   MetaNetX MNXR4174

8. 2-Deoxy-D-Ribose 1-Phosphate 1, 5-Phosphomutase Ec:5.4.2.7
   2-Deoxy-D-ribose 1-phosphate <-> 2-deoxy-D-ribose 5-phosphate(2-)  (cytosol)
   Genes: ERR1203921.contigs.RAST.CDS.1924
   MetaNetX MNXR4396

9. beta-D-Glucose-6-phosphateNADP+ 1-oxoreductase, EC 1.1.1.49
   beta-D-glucose 6-phosphate + NADP+ <-> 6-phospho-D-glucono-1,5-lactone + H+ + NADPH  (cytosol)
   Genes: ERR1203921.contigs.RAST.CDS.322
   MetaNetX MNXR2456

10. 6-Phosphogluconolactonase, EC 3.1.1.31
   6-phospho-D-glucono-1,5-lactone + H2O -> 6-Phospho-D-gluconate + H+  (cytosol)
   Genes: ERR1203921.contigs.RAST.CDS.2875
   Rhea 12559; KEGG R02035; MetaNetX MNXR102539

11. 6-phosphogluconate dehydratase, EC 4.2.1.12
   6-Phospho-D-gluconate -> 2-Dehydro-3-deoxy-D-gluconate 6-phosphate + H2O  (cytosol)
   MetaNetX MNXR1874

12. 2-dehydro-3-deoxy-phosphogluconate aldolase, EC 4.1.2.14
   2-Dehydro-3-deoxy-D-gluconate 6-phosphate -> Glyceraldehyde 3-phosphate + Pyruvate  (cytosol)

13. Phosphogluconate Dehydrogenase, EC 1.1.1.351, 1.1.1.44
   6-Phospho-D-gluconate + NADP+ -> CO2 + NADPH + D-ribulose 5-phosphate(2-)  (cytosol)
   Genes: ERR1203921.contigs.RAST.CDS.170 or ERR1203921.contigs.RAST.CDS.1086
   Rhea 10119; KEGG R01528; MetaNetX MNXR100389

14. Ribulose 5-Phosphate 3-Epimerase, EC 5.1.3.1
   D-ribulose 5-phosphate(2-) <-> D-xylulose 5-phosphate(2-)  (cytosol)
   Genes: ERR1203921.contigs.RAST.CDS.1063
   KEGG R01529; MetaNetX MNXR104083

15. Ribose-5-Phosphate Isomerase, EC 5.3.1.6
   alpha-D-Ribose 5-phosphate <-> D-ribulose 5-phosphate(2-)  (cytosol)
   Genes: ERR1203921.contigs.RAST.CDS.1914
   MetaNetX MNXR104084

16. phosphogluconate dehydrogenase, NAD-dependent
   6-Phospho-D-gluconate + NAD+ -> CO2 + NADH + D-ribulose 5-phosphate(2-)  (cytosol)
   Genes: ERR1203921.contigs.RAST.CDS.1086 or ERR1203921.contigs.RAST.CDS.170
   MetaNetX MNXR22552

17. glucose 6-phosphate dehydrogenase
   D-Glucose 6-phosphate + NADP+ -> 6-phospho-D-glucono-1,5-lactone + H+ + NADPH  (cytosol)
   Genes: ERR1203921.contigs.RAST.CDS.322

18. Glucose dehydrogenase (ubiquinone-8 as acceptor)
   D-glucose [extracellular space] + H2O [extracellular space] + Ubiquinone-8 [cytosol] -> D-gluconate [extracellular space] + H+ [extracellular space] + Ubiquinol-8 [cytosol]
   MetaNetX MNXR94190

19. Gluconate dehydratase, EC 4.2.1.39
   D-gluconate -> 2-Dehydro-3-deoxy-D-gluconate + H2O  (cytosol)
   Genes: ERR1203921.contigs.RAST.CDS.235
   MetaNetX MNXR7637

20. gluconokinase, EC 2.7.1.12
   ATP + D-gluconate -> 6-Phospho-D-gluconate + ADP + H+  (cytosol)
   Genes: ERR1203921.contigs.RAST.CDS.875
   Rhea 19436; KEGG R01737; MetaNetX MNXR100390

21. Phosphopentomutase, EC 5.4.2.-, 5.4.2.2, 5.4.2.7
   alpha-D-Ribose 1-phosphate <-> alpha-D-Ribose 5-phosphate  (cytosol)
   Genes: ERR1203921.contigs.RAST.CDS.1924
   MetaNetX MNXR103115

22. Phosphoribosylpyrophosphate Synthetase, EC 2.7.6.1
   ATP + alpha-D-Ribose 5-phosphate <-> AMP + H+ + 5-Phospho-alpha-D-ribose 1-diphosphate  (cytosol)
   Genes: ERR1203921.contigs.RAST.CDS.1108 or ERR1203921.contigs.RAST.CDS.2740
   MetaNetX MNXR103215

23. Ribokinase, EC 2.7.1.15
   ATP + D-ribose -> ADP + H+ + alpha-D-Ribose 5-phosphate  (cytosol)
   Genes: ERR1203921.contigs.RAST.CDS.1685
   MetaNetX MNXR103431

24. Xylulokinase, EC 2.7.1.17
   ATP + D-xylulose -> ADP + H+ + D-xylulose 5-phosphate(2-)  (cytosol)
   Genes: ERR1203921.contigs.RAST.CDS.1191
   KEGG R01639; MetaNetX MNXR105255

Genes: ERR1203921.contigs.RAST.CDS.1685, ERR1203921.contigs.RAST.CDS.1938, ERR1203921.contigs.RAST.CDS.1399, ERR1203921.contigs.RAST.CDS.322, ERR1203921.contigs.RAST.CDS.235, ERR1203921.contigs.RAST.CDS.170, ERR1203921.contigs.RAST.CDS.1086, ERR1203921.contigs.RAST.CDS.875, ERR1203921.contigs.RAST.CDS.166, ERR1203921.contigs.RAST.CDS.2875, ERR1203921.contigs.RAST.CDS.1924, ERR1203921.contigs.RAST.CDS.1108, ERR1203921.contigs.RAST.CDS.2740, ERR1203921.contigs.RAST.CDS.1063, ERR1203921.contigs.RAST.CDS.1914, ERR1203921.contigs.RAST.CDS.305, ERR1203921.contigs.RAST.CDS.2081, ERR1203921.contigs.RAST.CDS.1191

Subsystem: Pentose phosphate pathway